A KEGG organism pathway
Organism: Phocoenobacter skyensis (Prokaryotes > Bacteria > other Gammaproteobacteria > Phocoenobacter)
The steps and any description are KEGG's general ones. This genome's genes are matched to them by orthology.

## Reaction sequence 1
Step 1: IMP => Xanthosine 5'-phosphate. IMP + NAD+ + H2O <=> Xanthosine 5'-phosphate + NADH + H+ (R01130, EC 1.1.1.205). Catalysed by IMP dehydrogenase: A6B44_06105.
Step 2: Xanthosine 5'-phosphate => GMP. ATP + Xanthosine 5'-phosphate + Ammonia <=> AMP + Diphosphate + GMP (R01230, EC 6.3.5.2). Catalysed by GMP synthase (glutamine-hydrolysing): A6B44_06090. Alternatively: ATP + Xanthosine 5'-phosphate + L-Glutamine + H2O <=> AMP + Diphosphate + GMP + L-Glutamate (R01231, EC 6.3.5.2). Catalysed by GMP synthase (glutamine-hydrolysing): A6B44_06090.
Step 3: GMP <=> GDP. ATP + GMP <=> ADP + GDP (R00332, EC 2.7.4.8). Catalysed by guanylate kinase: A6B44_01510.
Step 4: GDP <=> GTP. ATP + GDP <=> ADP + GTP (R00330, EC 2.7.4.6). Catalysed by nucleoside-diphosphate kinase: A6B44_03285.

## Reaction sequence 2
Step 1: IMP => N6-(1,2-Dicarboxyethyl)-AMP. GTP + IMP + L-Aspartate <=> GDP + Orthophosphate + N6-(1,2-Dicarboxyethyl)-AMP (R01135, EC 6.3.4.4). Catalysed by adenylosuccinate synthase: A6B44_00870.
Step 2: N6-(1,2-Dicarboxyethyl)-AMP => AMP. N6-(1,2-Dicarboxyethyl)-AMP <=> Fumarate + AMP (R01083, EC 4.3.2.2). Catalysed by adenylosuccinate lyase: A6B44_02815.
Step 3: AMP <=> ADP. ATP + AMP <=> 2 ADP (R00127, EC 2.7.4.3). Catalysed by adenylate kinase: A6B44_06690.
Step 4: ADP <=> ATP. ATP + NDP <=> ADP + Nucleoside triphosphate (R00331, EC 2.7.4.6). Catalysed by nucleoside-diphosphate kinase: A6B44_03285.

## Reaction sequence 3
Step 1: ADP => dADP. dADP + Thioredoxin disulfide + H2O <=> Thioredoxin + ADP (R02017, EC 1.17.4.1). Catalysed by ribonucleoside-diphosphate reductase alpha chain: A6B44_01655, A6B44_07505; ribonucleoside-diphosphate reductase beta chain: A6B44_01700, A6B44_07510.
Step 2: dADP <=> dATP. ATP + dADP <=> ADP + dATP (R01137, EC 2.7.4.6). Catalysed by nucleoside-diphosphate kinase: A6B44_03285.
Step 3: New starting compound: GDP => dGDP. dGDP + Thioredoxin disulfide + H2O <=> GDP + Thioredoxin (R02019, EC 1.17.4.1). Catalysed by ribonucleoside-diphosphate reductase alpha chain: A6B44_01655, A6B44_07505; ribonucleoside-diphosphate reductase beta chain: A6B44_01700, A6B44_07510.
Step 4: dGDP <=> dGTP. ATP + dGDP <=> ADP + dGTP (R01857, EC 2.7.4.6). Catalysed by nucleoside-diphosphate kinase: A6B44_03285.
Step 5: New starting compound: CDP => dCDP. dCDP + Thioredoxin disulfide + H2O <=> Thioredoxin + CDP (R02024, EC 1.17.4.1). Catalysed by ribonucleoside-diphosphate reductase alpha chain: A6B44_01655, A6B44_07505; ribonucleoside-diphosphate reductase beta chain: A6B44_01700, A6B44_07510.
Step 6: dCDP => dCTP. ATP + dCDP <=> ADP + dCTP (R02326, EC 2.7.4.6). Catalysed by nucleoside-diphosphate kinase: A6B44_03285.
Step 7: New starting compound: UDP => dUDP. dUDP + Thioredoxin disulfide + H2O <=> Thioredoxin + UDP (R02018, EC 1.17.4.1). Catalysed by ribonucleoside-diphosphate reductase alpha chain: A6B44_01655, A6B44_07505; ribonucleoside-diphosphate reductase beta chain: A6B44_01700, A6B44_07510.
Step 8: dUDP => dUTP. ATP + dUDP <=> ADP + dUTP (R02331, EC 2.7.4.6). Catalysed by nucleoside-diphosphate kinase: A6B44_03285.

## Reaction sequence 4 (genes listed for only part of it)
Step 1: 5-Phospho-alpha-D-ribose 1-diphosphate + L-Glutamine => 5-Phosphoribosylamine. Reaction R01072. No gene is listed for this step.
Step 2: 5-Phosphoribosylamine => 5'-Phosphoribosylglycinamide. Reaction R04144. No gene is listed for this step.
Step 3: 5'-Phosphoribosylglycinamide => 5'-Phosphoribosyl-N-formylglycinamide. 10-Formyltetrahydrofolate + 5'-Phosphoribosylglycinamide <=> Tetrahydrofolate + 5'-Phosphoribosyl-N-formylglycinamide (R04325, EC 2.1.2.2). Catalysed by phosphoribosylglycinamide formyltransferase 1: A6B44_10130.
Step 4: 5'-Phosphoribosyl-N-formylglycinamide => 2-(Formamido)-N1-(5'-phosphoribosyl)acetamidine. Reaction R04463. No gene is listed for this step.
Step 5: 2-(Formamido)-N1-(5'-phosphoribosyl)acetamidine => Aminoimidazole ribotide. ATP + 2-(Formamido)-N1-(5'-phosphoribosyl)acetamidine <=> ADP + Orthophosphate + Aminoimidazole ribotide (R04208, EC 6.3.3.1). Catalysed by phosphoribosylformylglycinamidine cyclo-ligase: A6B44_10125.
Step 6: Aminoimidazole ribotide => 5-Carboxyamino-1-(5-phospho-D-ribosyl)imidazole. Reaction R07404. No gene is listed for this step.
Step 7: 5-Carboxyamino-1-(5-phospho-D-ribosyl)imidazole <=> 1-(5-Phospho-D-ribosyl)-5-amino-4-imidazolecarboxylate (R07405, EC 5.4.99.18). Catalysed by 5-(carboxyamino)imidazole ribonucleotide mutase: A6B44_10110.
Step 8: 1-(5-Phospho-D-ribosyl)-5-amino-4-imidazolecarboxylate <=> 1-(5'-Phosphoribosyl)-5-amino-4-(N-succinocarboxamide)-imidazole. ATP + 1-(5-Phospho-D-ribosyl)-5-amino-4-imidazolecarboxylate + L-Aspartate <=> ADP + Orthophosphate + 1-(5'-Phosphoribosyl)-5-amino-4-(N-succinocarboxamide)-imidazole (R04591, EC 6.3.2.6). Catalysed by phosphoribosylaminoimidazole-succinocarboxamide synthase: A6B44_10115.
Step 9: 1-(5'-Phosphoribosyl)-5-amino-4-(N-succinocarboxamide)-imidazole <=> 1-(5'-Phosphoribosyl)-5-amino-4-imidazolecarboxamide. 1-(5'-Phosphoribosyl)-5-amino-4-(N-succinocarboxamide)-imidazole <=> Fumarate + 1-(5'-Phosphoribosyl)-5-amino-4-imidazolecarboxamide (R04559, EC 4.3.2.2). Catalysed by adenylosuccinate lyase: A6B44_02815.
Step 10: 1-(5'-Phosphoribosyl)-5-amino-4-imidazolecarboxamide => 1-(5'-Phosphoribosyl)-5-formamido-4-imidazolecarboxamide. 10-Formyltetrahydrofolate + 1-(5'-Phosphoribosyl)-5-amino-4-imidazolecarboxamide <=> Tetrahydrofolate + 1-(5'-Phosphoribosyl)-5-formamido-4-imidazolecarboxamide (R04560, EC 2.1.2.3). Catalysed by phosphoribosylaminoimidazolecarboxamide formyltransferase / IMP cyclohydrolase: A6B44_10135.
Step 11: 1-(5'-Phosphoribosyl)-5-formamido-4-imidazolecarboxamide <=> IMP. IMP + H2O <=> 1-(5'-Phosphoribosyl)-5-formamido-4-imidazolecarboxamide (R01127, EC 3.5.4.10). Catalysed by phosphoribosylaminoimidazolecarboxamide formyltransferase / IMP cyclohydrolase: A6B44_10135.

## Reaction sequence 5 (genes listed for only part of it)
Step 1: AMP => IMP. Reaction R00181. No gene is listed for this step.
Step 2: IMP => Inosine. IMP + H2O <=> Inosine + Orthophosphate (R01126, EC 3.1.3.5). Catalysed by 5'/3'-nucleotidase: A6B44_08490; 5'-nucleotidase / UDP-sugar diphosphatase: ushA (A6B44_07800).
Step 3: From the substrate of step 1: AMP => Adenosine. AMP + H2O <=> Adenosine + Orthophosphate (R00183, EC 3.1.3.5). Catalysed by 5'/3'-nucleotidase: A6B44_08490; 5'-nucleotidase / UDP-sugar diphosphatase: ushA.
Step 4: Adenosine => Inosine. Adenosine + H2O <=> Inosine + Ammonia (R01560, EC 3.5.4.4). Catalysed by purine-nucleoside/S-methyl-5'-thioadenosine phosphorylase / adenosine deaminase: A6B44_06340.
Step 5: Inosine <=> Hypoxanthine. Inosine + Orthophosphate <=> Hypoxanthine + alpha-D-Ribose 1-phosphate (R01863, EC 2.4.2.1). Catalysed by purine-nucleoside phosphorylase: A6B44_07065; purine-nucleoside/S-methyl-5'-thioadenosine phosphorylase / adenosine deaminase: A6B44_06340.
Step 6: Hypoxanthine => Xanthine. Reaction R01768 or R01769. No gene is listed for this step.
Step 7: Xanthine => Urate. Reaction R02103 or R02107. No gene is listed for this step.

## Reaction sequence 6 (genes listed for only part of it)
Step 1: GMP => Guanosine. GMP + H2O <=> Guanosine + Orthophosphate (R01227, EC 3.1.3.5). Catalysed by 5'/3'-nucleotidase: A6B44_08490; 5'-nucleotidase / UDP-sugar diphosphatase: ushA.
Step 2: Guanosine <=> Guanine. Guanosine + Orthophosphate <=> Guanine + alpha-D-Ribose 1-phosphate (R02147, EC 2.4.2.1). Catalysed by purine-nucleoside phosphorylase: A6B44_07065; purine-nucleoside/S-methyl-5'-thioadenosine phosphorylase / adenosine deaminase: A6B44_06340.
Step 3: Guanine => Xanthine. Reaction R01676. No gene is listed for this step.
Step 4: Xanthine => Urate. Reaction R02103 or R02107. No gene is listed for this step.

## Further reactions
D-Ribose 5-phosphate => 5-Phospho-alpha-D-ribose 1-diphosphate. ATP + D-Ribose 5-phosphate <=> AMP + 5-Phospho-alpha-D-ribose 1-diphosphate (R01049, EC 2.7.6.1). Catalysed by ribose-phosphate pyrophosphokinase: A6B44_05740.
1-(5'-Phosphoribosyl)-5-amino-4-imidazolecarboxamide <=> 5-Amino-4-imidazolecarboxyamide. 1-(5'-Phosphoribosyl)-5-amino-4-imidazolecarboxamide + Diphosphate <=> 5-Amino-4-imidazolecarboxyamide + 5-Phospho-alpha-D-ribose 1-diphosphate (R04378, EC 2.4.2.7). Catalysed by adenine phosphoribosyltransferase: A6B44_06000.
Hypoxanthine => IMP. IMP + Diphosphate <=> Hypoxanthine + 5-Phospho-alpha-D-ribose 1-diphosphate (R01132, EC 2.4.2.8). Catalysed by hypoxanthine phosphoribosyltransferase: A6B44_03165.
Adenine <=> Deoxyadenosine. Deoxyadenosine + Orthophosphate <=> Adenine + 2-Deoxy-D-ribose 1-phosphate (R02557, EC 2.4.2.1). Catalysed by purine-nucleoside phosphorylase: A6B44_07065.
dAMP <=> dADP. ATP + dAMP <=> ADP + dADP (R01547, EC 2.7.4.3). Catalysed by adenylate kinase: A6B44_06690.
dAMP <=> Deoxyadenosine. dAMP + H2O <=> Deoxyadenosine + Orthophosphate (R02088, EC 3.1.3.5). Catalysed by 5'/3'-nucleotidase: A6B44_08490; 5'-nucleotidase / UDP-sugar diphosphatase: ushA.
Deoxyinosine <=> Hypoxanthine. Deoxyinosine + Orthophosphate <=> Hypoxanthine + 2-Deoxy-D-ribose 1-phosphate (R02748, EC 2.4.2.1). Catalysed by purine-nucleoside phosphorylase: A6B44_07065.
AMP <=> Adenine. AMP + Diphosphate <=> Adenine + 5-Phospho-alpha-D-ribose 1-diphosphate (R00190, EC 2.4.2.7). Catalysed by adenine phosphoribosyltransferase: A6B44_06000.
Adenosine <=> Adenine. Adenosine + Orthophosphate <=> Adenine + alpha-D-Ribose 1-phosphate (R01561, EC 2.4.2.1). Catalysed by purine-nucleoside phosphorylase: A6B44_07065; purine-nucleoside/S-methyl-5'-thioadenosine phosphorylase / adenosine deaminase: A6B44_06340.
Xanthine => Xanthosine 5'-phosphate. Xanthosine 5'-phosphate + Diphosphate <=> Xanthine + 5-Phospho-alpha-D-ribose 1-diphosphate (R02142, EC 2.4.2.22, 2.4.2.8). Catalysed by hypoxanthine phosphoribosyltransferase: A6B44_03165; xanthine phosphoribosyltransferase: A6B44_01515.
Xanthosine 5'-phosphate => Xanthosine. Xanthosine 5'-phosphate + H2O <=> Xanthosine + Orthophosphate (R02719, EC 3.1.3.5). Catalysed by 5'/3'-nucleotidase: A6B44_08490; 5'-nucleotidase / UDP-sugar diphosphatase: ushA.
Xanthosine <=> Xanthine. Xanthosine + Orthophosphate <=> Xanthine + alpha-D-Ribose 1-phosphate (R02297, EC 2.4.2.1). Catalysed by purine-nucleoside phosphorylase: A6B44_07065.
P1,P4-Bis(5'-adenosyl)tetraphosphate => ADP. P1,P4-Bis(5'-adenosyl)tetraphosphate + H2O <=> 2 ADP (R00125, EC 3.6.1.41). Catalysed by bis(5'-nucleosyl)-tetraphosphatase (symmetrical): A6B44_05960.
ATP => AMP. ATP + H2O <=> AMP + Diphosphate (R00087, EC 3.6.1.9). Catalysed by nucleoside triphosphate diphosphatase: A6B44_04490.
ATP => 3',5'-Cyclic AMP. ATP <=> 3',5'-Cyclic AMP + Diphosphate (R00089, EC 4.6.1.1). Catalysed by adenylate cyclase, class 1: A6B44_07080.
3',5'-Cyclic AMP => AMP. 3',5'-Cyclic AMP + H2O <=> AMP (R00191, EC 3.1.4.53). Catalysed by 3',5'-cyclic-AMP phosphodiesterase: A6B44_10600.
ATP => dATP. ATP + Formate <=> dATP + CO2 + H2O (R11634, EC 1.1.98.6). Catalysed by ribonucleoside-triphosphate reductase (formate): A6B44_00230.
GMP => IMP. IMP + Ammonia + NADP+ <=> GMP + NADPH + H+ (R01134, EC 1.7.1.7). Catalysed by GMP reductase: A6B44_06555.
Guanine => GMP. GMP + Diphosphate <=> Guanine + 5-Phospho-alpha-D-ribose 1-diphosphate (R01229, EC 2.4.2.22, 2.4.2.8). Catalysed by hypoxanthine phosphoribosyltransferase: A6B44_03165; xanthine phosphoribosyltransferase: A6B44_01515.
dGTP => dGMP. dGTP + H2O <=> dGMP + Diphosphate (R01855, EC 3.6.1.-). Catalysed by XTP/dITP diphosphohydrolase: A6B44_04635.
dGMP <=> Deoxyguanosine. dGMP + H2O <=> Deoxyguanosine + Orthophosphate (R01968, EC 3.1.3.5). Catalysed by 5'/3'-nucleotidase: A6B44_08490; 5'-nucleotidase / UDP-sugar diphosphatase: ushA.
dGMP <=> dGDP. ATP + dGMP <=> ADP + dGDP (R02090, EC 2.7.4.8). Catalysed by guanylate kinase: A6B44_01510.
N6-Succino-2-amino-2'-deoxyadenylate => dZMP. N6-Succino-2-amino-2'-deoxyadenylate <=> dZMP + Fumarate (R12851, EC 4.3.2.2). Catalysed by adenylosuccinate lyase: A6B44_02815.
dZMP => dZDP. dZMP + ATP <=> dZDP + ADP (R12852, EC 2.7.4.8). Catalysed by guanylate kinase: A6B44_01510.
dZDP => dZTP. dZDP + ATP <=> dZTP + ADP (R12853, EC 2.7.4.6). Catalysed by nucleoside-diphosphate kinase: A6B44_03285.
Deoxyguanosine <=> Guanine. Deoxyguanosine + Orthophosphate <=> Guanine + 2-Deoxy-D-ribose 1-phosphate (R01969, EC 2.4.2.1). Catalysed by purine-nucleoside phosphorylase: A6B44_07065.
dGTP => Deoxyguanosine. dGTP + H2O <=> Deoxyguanosine + Triphosphate (R01856, EC 3.1.5.1). Catalysed by dGTPase: A6B44_09255.
GTP => GMP. GTP + H2O <=> GMP + Diphosphate (R00426, EC 3.6.1.9). Catalysed by nucleoside triphosphate diphosphatase: A6B44_04490.
GTP => Guanosine 3'-diphosphate 5'-triphosphate. ATP + GTP <=> AMP + Guanosine 3'-diphosphate 5'-triphosphate (R00429, EC 2.7.6.5). Catalysed by GTP pyrophosphokinase: relA (A6B44_06825).
Guanosine 3'-diphosphate 5'-triphosphate <=> Guanosine 3',5'-bis(diphosphate). Guanosine 3'-diphosphate 5'-triphosphate + H2O <=> Guanosine 3',5'-bis(diphosphate) + Orthophosphate (R03409, EC 3.6.1.11, 3.6.1.40). Catalysed by exopolyphosphatase / guanosine-5'-triphosphate,3'-diphosphate pyrophosphatase: A6B44_03870.
GTP => 3',5'-Cyclic GMP. GTP <=> 3',5'-Cyclic GMP + Diphosphate (R00434, EC 4.6.1.1). Catalysed by adenylate cyclase, class 1: A6B44_07080.
GTP => dGTP. GTP + Formate <=> dGTP + CO2 + H2O (R11633, EC 1.1.98.6). Catalysed by ribonucleoside-triphosphate reductase (formate): A6B44_00230.
IDP <=> ITP. ATP + IDP <=> ADP + ITP (R00722, EC 2.7.4.6). Catalysed by nucleoside-diphosphate kinase: A6B44_03285.
ITP => IMP. ITP + H2O <=> IMP + Diphosphate (R00720, EC 3.6.1.66). Catalysed by XTP/dITP diphosphohydrolase: A6B44_04635; nucleoside triphosphate diphosphatase: A6B44_04490.
ADP-ribose => D-Ribose 5-phosphate. ADP-ribose + H2O <=> AMP + D-Ribose 5-phosphate (R01054, EC 3.6.1.13, 3.6.1.-). Catalysed by ADP-ribose diphosphatase: nudF (A6B44_10605).
XTP => Xanthosine 5'-phosphate. XTP + H2O <=> Xanthosine 5'-phosphate + Diphosphate (R02720, EC 3.6.1.66). Catalysed by XTP/dITP diphosphohydrolase: A6B44_04635.
dIDP <=> dITP. ATP + dIDP <=> ADP + dITP (R03530, EC 2.7.4.6). Catalysed by nucleoside-diphosphate kinase: A6B44_03285.
dITP => 2'-Deoxyinosine 5'-phosphate. dITP + H2O <=> 2'-Deoxyinosine 5'-phosphate + Diphosphate (R03531, EC 3.6.1.66). Catalysed by XTP/dITP diphosphohydrolase: A6B44_04635.
2',3'-Cyclic AMP => 3'-AMP. 2',3'-Cyclic AMP + H2O <=> 3'-AMP (R03537, EC 3.1.4.16). Catalysed by 2',3'-cyclic-nucleotide 2'-phosphodiesterase / 3'-nucleotidase: A6B44_00885.
3'-AMP => Adenosine. 3'-AMP + H2O <=> Adenosine + Orthophosphate (R01562, EC 3.1.3.6). Catalysed by 2',3'-cyclic-nucleotide 2'-phosphodiesterase / 3'-nucleotidase: A6B44_00885; 5'/3'-nucleotidase: A6B44_08490.
2',3'-Cyclic GMP => Guanosine 3'-phosphate. 2',3'-Cyclic GMP + H2O <=> Guanosine 3'-phosphate (R05135, EC 3.1.4.16). Catalysed by 2',3'-cyclic-nucleotide 2'-phosphodiesterase / 3'-nucleotidase: A6B44_00885.
Guanosine 3'-phosphate => Guanosine. Guanosine 3'-phosphate + H2O <=> Guanosine + Orthophosphate (R02148, EC 3.1.3.6). Catalysed by 2',3'-cyclic-nucleotide 2'-phosphodiesterase / 3'-nucleotidase: A6B44_00885; 5'/3'-nucleotidase: A6B44_08490.

Name of this pathway: Purine metabolism - Phocoenobacter skyensis
KEGG pathway psky00230
Class: Metabolism > Nucleotide metabolism

## Modules complete in this genome
Adenine ribonucleotide biosynthesis, IMP => ADP,ATP (M00049)
Guanine ribonucleotide biosynthesis, IMP => GDP,GTP (M00050)
Deoxyribonucleotide biosynthesis, ADP/GDP/CDP/UDP => dATP/dGTP/dCTP/dUTP (M00053)
PRPP biosynthesis, ribose-5P => PRPP (M00005)
